Alpha-galactosidase A (Alpha-N-acetylgalactosaminidase, Naga, UniProt Q66H12)

Organism: Rattus norvegicus
EC: 3.2.1.49

Function
Removes terminal alpha-N-acetylgalactosamine residues from glycolipids and glycopeptides. Required for the breakdown of glycolipids (By similarity).

Reactions catalysed
D-Galactose + Sorbitol <=> Melibiitol
D-Galactose + D-Mannose <=> Epimelibiose
D-Galactose + myo-Inositol <=> Galactinol
D-Galactose + Glycerol <=> Galactosylglycerol
Stachyose => Raffinose + D-Galactose
Raffinose => Sucrose + D-Galactose
α-Lactose => Melibiose + D-Galactose
Melibiose => 2 D-Galactose
Galactosylceramide (d18:1/16:0) + D-Galactose <= Galabiosylceramide (d18:1/22:0)